Ribosome - Monomorium pharaonis (pharaoh ant)
KEGG pathway mpha03010
Organism: Monomorium pharaonis (pharaoh ant) (Eukaryotes > Animals > Insects > Hymenoptera)
The steps and any description are KEGG's general ones. This genome's genes are matched to them by orthology.
Class: Genetic Information Processing > Translation

Genes
118645447: small subunit ribosomal RNA [K01979]
118647991: small subunit ribosomal RNA [K01979]
118647992: small subunit ribosomal RNA [K01979]
118647993: small subunit ribosomal RNA [K01979]
118647994: small subunit ribosomal RNA [K01979]
118648000: small subunit ribosomal RNA [K01979]
118648238: small subunit ribosomal RNA [K01979]
118648239: small subunit ribosomal RNA [K01979]
118648386: small subunit ribosomal RNA [K01979]
118648387: small subunit ribosomal RNA [K01979]
118648388: small subunit ribosomal RNA [K01979]
118648389: small subunit ribosomal RNA [K01979]
118648390: small subunit ribosomal RNA [K01979]
118648391: small subunit ribosomal RNA [K01979]
118648392: small subunit ribosomal RNA [K01979]
118648582: small subunit ribosomal RNA [K01979]
118648583: small subunit ribosomal RNA [K01979]
118648584: small subunit ribosomal RNA [K01979]
118648585: small subunit ribosomal RNA [K01979]
118648712: small subunit ribosomal RNA [K01979]
118647995: large subunit ribosomal RNA [K01982]
118647996: large subunit ribosomal RNA [K01982]
118648394: large subunit ribosomal RNA [K01982]
118648395: large subunit ribosomal RNA [K01982]
118648396: large subunit ribosomal RNA [K01982]
118648397: large subunit ribosomal RNA [K01982]
118648400: large subunit ribosomal RNA [K01982]
118648586: large subunit ribosomal RNA [K01982]
118648587: large subunit ribosomal RNA [K01982]
118648589: large subunit ribosomal RNA [K01982]
118648590: large subunit ribosomal RNA [K01982]
114253800: 5S ribosomal RNA [K01981]
114253896: 5S ribosomal RNA [K01981]
114254012: 5S ribosomal RNA [K01981]
114254106: 5S ribosomal RNA [K01981]
114254729: 5S ribosomal RNA [K01981]
114254730: 5S ribosomal RNA [K01981]
114255546: 5S ribosomal RNA [K01981]
114255636: 5S ribosomal RNA [K01981]
114255642: 5S ribosomal RNA [K01981]
114255648: 5S ribosomal RNA [K01981]
118645432: 5S ribosomal RNA [K01981]
118645433: 5S ribosomal RNA [K01981]
118645434: 5S ribosomal RNA [K01981]
118645435: 5S ribosomal RNA [K01981]
118645436: 5S ribosomal RNA [K01981]
118645437: 5S ribosomal RNA [K01981]
118645438: 5S ribosomal RNA [K01981]
118645439: 5S ribosomal RNA [K01981]
118645440: 5S ribosomal RNA [K01981]
118645441: 5S ribosomal RNA [K01981]
118645442: 5S ribosomal RNA [K01981]
118645443: 5S ribosomal RNA [K01981]
118645444: 5S ribosomal RNA [K01981]
118645448: 5S ribosomal RNA [K01981]
118648850: 5S ribosomal RNA [K01981]
118648851: 5S ribosomal RNA [K01981]
118648853: 5S ribosomal RNA [K01981]
118648854: 5S ribosomal RNA [K01981]
118648855: 5S ribosomal RNA [K01981]
118648856: 5S ribosomal RNA [K01981]
118645445: 5.8S ribosomal RNA [K01986]
118647990: 5.8S ribosomal RNA [K01986]
118647997: 5.8S ribosomal RNA [K01986]
118647998: 5.8S ribosomal RNA [K01986]
118647999: 5.8S ribosomal RNA [K01986]
118648236: 5.8S ribosomal RNA [K01986]
118648237: 5.8S ribosomal RNA [K01986]
118648383: 5.8S ribosomal RNA [K01986]
118648384: 5.8S ribosomal RNA [K01986]
118648393: 5.8S ribosomal RNA [K01986]
118648401: 5.8S ribosomal RNA [K01986]
118648402: 5.8S ribosomal RNA [K01986]
118648403: 5.8S ribosomal RNA [K01986]
118648580: 5.8S ribosomal RNA [K01986]
118648581: 5.8S ribosomal RNA [K01986]
118648588: 5.8S ribosomal RNA [K01986]
118648591: 5.8S ribosomal RNA [K01986]
118648592: 5.8S ribosomal RNA [K01986]
118648593: 5.8S ribosomal RNA [K01986]
118648711: 5.8S ribosomal RNA [K01986]
sta (105840613): 40S ribosomal protein SA [K02998]
105829372: 40S ribosomal protein S2 [K02981]
RpS2 (105830285): 40S ribosomal protein S2 isoform X2 [K02981]
RpS3 (105828498): 40S ribosomal protein S3-A [K02985]
105834357: 40S ribosomal protein S3 [K02985]
RpS3A (105833049): 40S ribosomal protein S3a [K02984]
RpS4 (105833850): 40S ribosomal protein S4 [K02987]
RpS5a (105833924): 40S ribosomal protein S5 [K02989]
RpS6 (105827936): 40S ribosomal protein S6 [K02991]
105836510: 40S ribosomal protein S7 [K02993]
105838481: 40S ribosomal protein S7 [K02993]
RpS8 (105839596): 40S ribosomal protein S8 [K02995]
RpS9 (105828430): 40S ribosomal protein S9 [K02997]
105840182: 40S ribosomal protein S10 [K02947]
RpS11 (105835691): 40S ribosomal protein S11 [K02949]
RpS12 (105831565): 40S ribosomal protein S12 [K02951]
RpS13 (105830315): 40S ribosomal protein S13 [K02953]
Rps14 (105828920): 40S ribosomal protein S14a [K02955]
RpS15 (105840881): 40S ribosomal protein S15 [K02958]
105839552: 40S ribosomal protein S15Aa [K02957]
RpS16 (105840363): 40S ribosomal protein S16 [K02960]
RpS17 (105838411): 40S ribosomal protein S17 [K02962]
RpS18 (105831410): 40S ribosomal protein S18 [K02964]
105837012: 40S ribosomal protein S19a [K02966]
105838734: 40S ribosomal protein S19 [K02966]
RpS20 (105839305): 40S ribosomal protein S20 [K02969]
RpS21 (105832454): 40S ribosomal protein S21 [K02971]
RpS23 (105838246): 40S ribosomal protein S23 [K02973]
RpS24 (105835672): 40S ribosomal protein S24 [K02974]
RpS25 (105839249): 40S ribosomal protein S25 [K02975]
RpS26 (105829897): 40S ribosomal protein S26 [K02976]
RpS27 (105831995): 40S ribosomal protein S27 [K02978]
RpS27A (105831421): ubiquitin-40S ribosomal protein S27a [K02977]
105829494: 40S ribosomal protein S28 [K02979]
105831037: 40S ribosomal protein S28 [K02979]
RpS29 (105835012): 40S ribosomal protein S29 [K02980]
RpS30 (105838342): uncharacterized protein LOC105838342 [K02983]
Rack1 (105830860): guanine nucleotide-binding protein subunit beta-like protein [K14753]
mRpS2 (105829646): 28S ribosomal protein S2, mitochondrial [K02967]
mRpS5 (105833205): 28S ribosomal protein S5, mitochondrial [K02988]
mRpS6 (105831823): probable 28S ribosomal protein S6, mitochondrial [K02990]
mRpS7 (105841069): 28S ribosomal protein S7, mitochondrial [K02992]
mRpS9 (105830568): 28S ribosomal protein S9, mitochondrial [K02996]
mRpS10 (105837726): 28S ribosomal protein S10, mitochondrial [K02946]
mRpS11 (105837301): uncharacterized protein LOC105837301 [K02948]
tko (105830136): 40S ribosomal protein S12, mitochondrial isoform X3 [K02950]
105833467: 28S ribosomal protein S14, mitochondrial [K02954]
118644225: 28S ribosomal protein S14, mitochondrial-like [K02954]
bonsai (105833492): 28S ribosomal protein S15, mitochondrial [K02956]
mRpS16 (105831098): probable 28S ribosomal protein S16, mitochondrial [K02959]
mRpS17 (105831828): 28S ribosomal protein S17, mitochondrial [K02961]
mRpS18A (105838419): 39S ribosomal protein S18a, mitochondrial [K02963]
mRpS18C (105840311): 28S ribosomal protein S18c, mitochondrial [K02963]
mRpS21 (105840037): 28S ribosomal protein S21, mitochondrial isoform X1 [K02970]
mRpS18B (105838742): 28S ribosomal protein S18b, mitochondrial [K16174]
mRpS22 (105831679): 28S ribosomal protein S22, mitochondrial [K17401]
mRpS23 (105831161): 28S ribosomal protein S23, mitochondrial [K17402]
mRpS24 (105837081): 28S ribosomal protein S24, mitochondrial isoform X1 [K17403]
mRpS25 (105839185): probable 28S ribosomal protein S25, mitochondrial [K17404]
mRpS26 (105831003): probable 28S ribosomal protein S26, mitochondrial [K17405]
105829470: uncharacterized protein LOC105829470 [K17406]
105837668: 28S ribosomal protein S28, mitochondrial [K17407]
118644141: 28S ribosomal protein S28, mitochondrial-like [K17407]
mRpS29 (105835862): 28S ribosomal protein S29, mitochondrial [K17408]
mRpS30 (105832412): 28S ribosomal protein S30, mitochondrial [K17409]
mRpS31 (105834643): 28S ribosomal protein S31, mitochondrial [K17410]
mRpS33 (105837078): 28S ribosomal protein S33, mitochondrial [K17411]
mRpS35 (105832710): LOW QUALITY PROTEIN: 28S ribosomal protein S35, mitochondrial [K17413]
105833967: 28S ribosomal protein S36, mitochondrial isoform X1 [K17414]
105837410: coiled-coil-helix-coiled-coil-helix domain-containing protein 1 [K27290]
105838555: uncharacterized protein LOC105838555 [K16830]
105836665: protein PTCD3 homolog, mitochondrial [K17659]
RpL3 (105829202): 60S ribosomal protein L3 [K02925]
RpL4 (105838533): 60S ribosomal protein L4 [K02930]
RpL5 (105832122): 60S ribosomal protein L5 [K02932]
RpL6 (105828398): 60S ribosomal protein L6 [K02934]
RpL7 (105832889): 60S ribosomal protein L7 isoform X1 [K02937]
RpL7A (105828549): 60S ribosomal protein L7a [K02936]
RpL8 (105838678): 60S ribosomal protein L8 [K02938]
RpL9 (105830867): 60S ribosomal protein L9 [K02940]
RpL10 (105830992): 60S ribosomal protein L10 [K02866]
RpL10Ab (105830584): 60S ribosomal protein L10a [K02865]
105831293: 60S ribosomal protein L11 isoform X1 [K02868]
105838912: 60S ribosomal protein L11 isoform X1 [K02868]
RpL12 (105838175): 60S ribosomal protein L12 [K02870]
105835325: 60S ribosomal protein L13 [K02873]
118644226: 60S ribosomal protein L13-like [K02873]
118648114: LOW QUALITY PROTEIN: 60S ribosomal protein L13-like [K02873]
RpL13A (105833391): 60S ribosomal protein L13a [K02872]
RpL14 (105838476): 60S ribosomal protein L14 isoform X2 [K02875]
RpL15 (105830842): 60S ribosomal protein L15 [K02877]
RpL17 (105835184): 60S ribosomal protein L17 [K02880]
RpL18 (105828685): 60S ribosomal protein L18 [K02883]
RpL18A (105837277): 60S ribosomal protein L18a [K02882]
RpL19 (105840740): 60S ribosomal protein L19 [K02885]
RpL21 (105835978): 60S ribosomal protein L21 [K02889]
105838559: 60S ribosomal protein L22 [K02891]
RpL23 (105839054): 60S ribosomal protein L23 [K02894]
RpL23A (105840386): 60S ribosomal protein L23a isoform X3 [K02893]
RpL24 (105832461): 60S ribosomal protein L24 [K02896]
RpL24-like (105838668): probable ribosome biogenesis protein RLP24 [K02896]
RpL26 (105829169): 60S ribosomal protein L26 [K02898]
RpL27 (105835428): 60S ribosomal protein L27 [K02901]
RpL27A (105840322): 60S ribosomal protein L27a [K02900]
RpL28 (105827783): 60S ribosomal protein L28 isoform X1 [K02903]
RpL29 (105833398): 60S ribosomal protein L29-1 [K02905]
RpL30 (105831425): 60S ribosomal protein L30 [K02908]
RpL31 (105834786): 60S ribosomal protein L31 [K02910]
RpL32 (105831447): 60S ribosomal protein L32 [K02912]
105838850: 60S ribosomal protein L34 [K02915]
RpL35 (105836865): 60S ribosomal protein L35 [K02918]
RpL35A (105837743): 60S ribosomal protein L35a [K02917]
RpL36 (105832061): 60S ribosomal protein L36 [K02920]
RpL37a (105836259): 60S ribosomal protein L37 [K02922]
RpL37A (105834393): 60S ribosomal protein L37a [K02921]
RpL38 (105834043): 60S ribosomal protein L38 [K02923]
RpL39 (114255728): 60S ribosomal protein L39 [K02924]
105836057: ubiquitin-60S ribosomal protein L40 [K02927]
RpL40 (118644170): ubiquitin-60S ribosomal protein L40 [K02927]
RpL36A (105829391): 60S ribosomal protein L44 [K02929]
118648671: 60S ribosomal protein L44 [K02929]
RpLP0 (105828420): 60S acidic ribosomal protein P0 [K02941]
RpLP1 (105828276): 60S acidic ribosomal protein P1 [K02942]
RpLP2 (105831560): 60S acidic ribosomal protein P2 [K02943]
mRpL1 (105839594): 39S ribosomal protein L1, mitochondrial [K02863]
mRpL2 (105828540): 39S ribosomal protein L2, mitochondrial [K02886]
mRpL3 (105839243): 39S ribosomal protein L3, mitochondrial [K02906]
mRpL4 (105841019): 39S ribosomal protein L4, mitochondrial isoform X1 [K02926]
mRpL9 (105840660): 39S ribosomal protein L9, mitochondrial [K02939]
mRpL10 (105830208): 39S ribosomal protein L10, mitochondrial [K02864]
mRpL11 (105835949): 39S ribosomal protein L11, mitochondrial [K02867]
mRpL12 (105834894): 39S ribosomal protein L12, mitochondrial [K02935]
mRpL13 (114253904): 39S ribosomal protein L13, mitochondrial isoform X1 [K02871]
105837669: 39S ribosomal protein L14, mitochondrial [K02874]
118644152: 39S ribosomal protein L14, mitochondrial-like [K02874]
mRpL15 (105829579): 39S ribosomal protein L15, mitochondrial [K02876]
mRpL16 (105840625): 39S ribosomal protein L16, mitochondrial [K02878]
mRpL17 (105831603): 39S ribosomal protein L17, mitochondrial [K02879]
mRpL18 (105833069): 39S ribosomal protein L18, mitochondrial [K02881]
mRpL19 (105833303): 39S ribosomal protein L19, mitochondrial [K02884]
mRpL20 (105835252): 39S ribosomal protein L20, mitochondrial [K02887]
mRpL21 (105835419): 39S ribosomal protein L21, mitochondrial [K02888]
mRpL22 (105834148): 39S ribosomal protein L22, mitochondrial [K02890]
mRpL23 (105835157): probable 39S ribosomal protein L23, mitochondrial [K02892]
mRpL24 (105828793): probable 39S ribosomal protein L24, mitochondrial [K02895]
mRpL27 (105839524): 50S ribosomal protein L27 [K02899]
mRpL28 (105832680): 39S ribosomal protein L28, mitochondrial isoform X1 [K02902]
mRpL30 (105837607): 39S ribosomal protein L30, mitochondrial [K02907]
mRpL32 (105831937): 39S ribosomal protein L32, mitochondrial [K02911]
mRpL33 (105833108): 39S ribosomal protein L33, mitochondrial [K02913]
mRpL34 (105831988): 39S ribosomal protein L34, mitochondrial [K02914]
mRpL35 (105836999): 39S ribosomal protein L35, mitochondrial [K02916]
mRpL37 (105830345): 39S ribosomal protein L37, mitochondrial [K17418]
mRpL38 (105833441): 39S ribosomal protein L38, mitochondrial [K17419]
mRpL39 (105831441): 39S ribosomal protein L39, mitochondrial [K17420]
mRpL40 (105837628): 39S ribosomal protein L40, mitochondrial isoform X1 [K17421]
mRpL41 (105833119): 39S ribosomal protein L41, mitochondrial [K17422]
mRpL42 (105829093): 39S ribosomal protein L42, mitochondrial [K17423]
mRpL43 (105835273): 39S ribosomal protein L43, mitochondrial [K17424]
mRpL44 (105834733): 39S ribosomal protein L44, mitochondrial [K17425; EC 3.1.26.-]
mRpL45 (105830985): probable 39S ribosomal protein L45, mitochondrial isoform X1 [K17426]
mRpL46 (105838578): 39S ribosomal protein L46, mitochondrial [K17427]
mRpL47 (105839379): 39S ribosomal protein L47, mitochondrial [K17428]
mRpL48 (105829113): uncharacterized protein LOC105829113 [K17429]
mRpL49 (105832376): probable 39S ribosomal protein L49, mitochondrial isoform X1 [K17430]
mRpL51 (105835126): 39S ribosomal protein L51, mitochondrial [K17432]
mRpL52 (105834446): 39S ribosomal protein L52, mitochondrial [K17433]
mRpL53 (105835471): 39S ribosomal protein L53, mitochondrial [K17434]
mRpL54 (105840393): 39S ribosomal protein L54, mitochondrial [K17435]
mRpL55 (105838702): 39S ribosomal protein L55, mitochondrial [K17436]
105828595: ribosomal protein 63, mitochondrial [K29076]
105829563: peptidyl-tRNA hydrolase ICT1, mitochondrial [K15033; EC 3.1.1.29]
CRIF (105830286): growth arrest and DNA damage-inducible proteins-interacting protein 1 [K29077]
